EMBL GEMs Shimia marina CECT 7688: Exchange and demand reactions
Organism: Shimia marina CECT 7688
139 reactions.

Boundary reactions, extracellular space, both ways: D-Glucose; H2O; 2',3'-Cyclic AMP; 2',3'-Cyclic CMP; 2',3'-Cyclic GMP; 2',3'-Cyclic UMP; H+; 2-Phosphoglycolate; L-Leucine; 3'-AMP; 3'-cmp; 3'-GMP; 3 Hydroxyphenylacetic acid; 3-Methylbutanoic acid; 3'-UMP; 4-Hydroxybenzaldehyde; L-Alanine; 4-Hydroxy-L-threonine; Chloride; L-Arabinose; 4-Aminobutanoate; Acetaldehyde; Acetate; Choline; Phosphate; Ammonium; L-Asparagine; D-Alanine; Glycine; L-Serine; L-Arginine; D Arabinose; Aerobactin minus Fe3; Aerobactin; Fe3+; L-Lysine; Arsenite; Arsenate; Potassium; Methanol; Butanol; Butyrate (n-C4:0); Benzaldehyde; Benzoate; Calcium; Choline sulfate; Citrate; Magnesium; Mn2+; Co2+; Zinc; Formate; Oxalate; CO2; Cu2+; Cu+; O2; L-Glutamate; Decanoate (n-C10:0); Deoxyribose; Ethanol; H2; Fe2+; Enterochelin; Fe-enterobactin; Formamide; D-Fructose; Sn-Glycero-3-phosphocholine; Sn-Glycero-3-phospho-1-inositol; Glycerophosphoserine; D-Galactonate; D-Glucuronate; Glycerol 3-phosphate; Glycine betaine; Glycerol 2-phosphate; Glycolate; Glycerol; Guanine; Hydrogen sulfide; L-Histidine; 4-Hydroxyphenylacetate; Hypoxanthine; Taurine; L-Isoleucine; Myo-Inositol; KDO(2)-lipid IV(A); L-Lactate; Maltoheptaose; D-Mannose 6-phosphate; Two linked disacharide pentapeptide murein units (uncrosslinked, middle of chain); Two disacharide linked murein units, pentapeptide crosslinked tetrapeptide (A2pm->D-ala) (middle of chain); Three disacharide linked murein units (pentapeptide crosslinked tetrapeptide (A2pm->D-ala) tetrapeptide corsslinked tetrapeptide (A2pm->D-ala)) (middle of chain); Two disacharide linked murein units, tetrapeptide corsslinked tetrapeptide (A2pm->D-ala) (middle of chain); Three disacharide linked murein units (tetrapeptide crosslinked tetrapeptide (A2pm->D-ala) & tetrapeptide corsslinked tetrapeptide (A2pm->D-ala)) (middle of chain); Two linked disacharide pentapeptide and tetrapeptide murein units (uncrosslinked, middle of chain); Two linked disacharide tetrapeptide murein units (uncrosslinked, middle of chain); Two linked disacharide tetrapeptide and tripeptide murein units (uncrosslinked, middle of chain); Two linked disacharide pentapeptide and tripeptide murein units (uncrosslinked, middle of chain); L-Methionine; Molybdate; Undecaprenyl diphosphate; Methanesulfonate; NMN; Nitrite; N Ribosylnicotinamide C11H15N2O5; Nitrate; Nitric oxide; Uridine; Undecaprenyl diphosphate galactose-rhamnose-mannose-abequose-acetyl; Octanoate (n-C8:0); Phenylacetic acid; Propionate (n-C3:0); L-Prolinylglycine; Putrescine; Pyridoxine; Pyruvate; Sulfate; L-Valine; Ribitol; Spermidine; Urea; D-Ribose; Salmochelin-S4-Fe-III; Salmochelin-S4; Sulfur; D-tartrate; Tetrathionate; Toluene; Trehalose; Thiosulfate; Undecaprenyl phosphate; Xanthine; D-Xylose.
Boundary reactions, cytosol, leaves the system: 4-Hydroxy-benzyl alcohol; 5'-deoxyribose; Bis-molybdopterin guanine dinucleotide; Heme O; Lipoate (protein bound); Siroheme.